A KEGG organism pathway
Organism: Pyramidobacter piscolens (Prokaryotes > Bacteria > Synergistota > Pyramidobacter)
The steps and any description are KEGG's general ones. This genome's genes are matched to them by orthology.

## Reaction sequence 1 (genes listed for only part of it)
Step 1: 5-Phospho-alpha-D-ribose 1-diphosphate + L-Glutamine => 5-Phosphoribosylamine. 5-Phosphoribosylamine + Diphosphate + L-Glutamate <=> L-Glutamine + 5-Phospho-alpha-D-ribose 1-diphosphate + H2O (R01072, EC 2.4.2.14). Catalysed by amidophosphoribosyltransferase: CE91St28_00530.
Step 2: 5-Phosphoribosylamine => 5'-Phosphoribosylglycinamide. ATP + 5-Phosphoribosylamine + Glycine <=> ADP + Orthophosphate + 5'-Phosphoribosylglycinamide (R04144, EC 6.3.4.13). Catalysed by phosphoribosylamine---glycine ligase: purD (CE91St28_19110).
Step 3: 5'-Phosphoribosylglycinamide => 5'-Phosphoribosyl-N-formylglycinamide. 10-Formyltetrahydrofolate + 5'-Phosphoribosylglycinamide <=> Tetrahydrofolate + 5'-Phosphoribosyl-N-formylglycinamide (R04325, EC 2.1.2.2). Catalysed by phosphoribosylglycinamide formyltransferase 1: purN (CE91St28_19090).
Step 4: 5'-Phosphoribosyl-N-formylglycinamide => 2-(Formamido)-N1-(5'-phosphoribosyl)acetamidine. ATP + 5'-Phosphoribosyl-N-formylglycinamide + L-Glutamine + H2O <=> ADP + Orthophosphate + 2-(Formamido)-N1-(5'-phosphoribosyl)acetamidine + L-Glutamate (R04463, EC 6.3.5.3). Catalysed by phosphoribosylformylglycinamidine synthase subunit PurS: purS (CE91St28_19050); phosphoribosylformylglycinamidine synthase subunit PurQ / glutaminase: purQ (CE91St28_19060); phosphoribosylformylglycinamidine synthase subunit PurL: purL (CE91St28_19070).
Step 5: 2-(Formamido)-N1-(5'-phosphoribosyl)acetamidine => Aminoimidazole ribotide. ATP + 2-(Formamido)-N1-(5'-phosphoribosyl)acetamidine <=> ADP + Orthophosphate + Aminoimidazole ribotide (R04208, EC 6.3.3.1). Catalysed by phosphoribosylformylglycinamidine cyclo-ligase: purM (CE91St28_19080).
Step 6: Aminoimidazole ribotide => 5-Carboxyamino-1-(5-phospho-D-ribosyl)imidazole. Reaction R07404. No gene is listed for this step.
Step 7: 5-Carboxyamino-1-(5-phospho-D-ribosyl)imidazole <=> 1-(5-Phospho-D-ribosyl)-5-amino-4-imidazolecarboxylate (R07405, EC 5.4.99.18). Catalysed by 5-(carboxyamino)imidazole ribonucleotide mutase: purE (CE91St28_19120).
Step 8: 1-(5-Phospho-D-ribosyl)-5-amino-4-imidazolecarboxylate <=> 1-(5'-Phosphoribosyl)-5-amino-4-(N-succinocarboxamide)-imidazole. ATP + 1-(5-Phospho-D-ribosyl)-5-amino-4-imidazolecarboxylate + L-Aspartate <=> ADP + Orthophosphate + 1-(5'-Phosphoribosyl)-5-amino-4-(N-succinocarboxamide)-imidazole (R04591, EC 6.3.2.6). Catalysed by phosphoribosylaminoimidazole-succinocarboxamide synthase: purC (CE91St28_01330).
Step 9: 1-(5'-Phosphoribosyl)-5-amino-4-(N-succinocarboxamide)-imidazole <=> 1-(5'-Phosphoribosyl)-5-amino-4-imidazolecarboxamide. 1-(5'-Phosphoribosyl)-5-amino-4-(N-succinocarboxamide)-imidazole <=> Fumarate + 1-(5'-Phosphoribosyl)-5-amino-4-imidazolecarboxamide (R04559, EC 4.3.2.2). Catalysed by adenylosuccinate lyase: CE91St28_15420.
Step 10: 1-(5'-Phosphoribosyl)-5-amino-4-imidazolecarboxamide => 1-(5'-Phosphoribosyl)-5-formamido-4-imidazolecarboxamide. 10-Formyltetrahydrofolate + 1-(5'-Phosphoribosyl)-5-amino-4-imidazolecarboxamide <=> Tetrahydrofolate + 1-(5'-Phosphoribosyl)-5-formamido-4-imidazolecarboxamide (R04560, EC 2.1.2.3). Catalysed by phosphoribosylaminoimidazolecarboxamide formyltransferase / IMP cyclohydrolase: purH (CE91St28_19100).
Step 11: 1-(5'-Phosphoribosyl)-5-formamido-4-imidazolecarboxamide <=> IMP. IMP + H2O <=> 1-(5'-Phosphoribosyl)-5-formamido-4-imidazolecarboxamide (R01127, EC 3.5.4.10). Catalysed by phosphoribosylaminoimidazolecarboxamide formyltransferase / IMP cyclohydrolase: purH.

## Reaction sequence 2 (genes listed for only part of it)
Step 1: IMP => Xanthosine 5'-phosphate. IMP + NAD+ + H2O <=> Xanthosine 5'-phosphate + NADH + H+ (R01130, EC 1.1.1.205). Catalysed by IMP dehydrogenase: guaB (CE91St28_21590).
Step 2: Xanthosine 5'-phosphate => GMP. ATP + Xanthosine 5'-phosphate + Ammonia <=> AMP + Diphosphate + GMP (R01230, EC 6.3.5.2). Catalysed by GMP synthase (glutamine-hydrolysing): guaA (CE91St28_21210). Alternatively: ATP + Xanthosine 5'-phosphate + L-Glutamine + H2O <=> AMP + Diphosphate + GMP + L-Glutamate (R01231, EC 6.3.5.2). Catalysed by GMP synthase (glutamine-hydrolysing): guaA.
Step 3: GMP <=> GDP. ATP + GMP <=> ADP + GDP (R00332, EC 2.7.4.8). Catalysed by guanylate kinase: gmk (CE91St28_15530).
Step 4: GDP <=> GTP. Reaction R00330. No gene is listed for this step.

## Reaction sequence 3 (genes listed for only part of it)
Step 1: AMP => IMP. Reaction R00181. No gene is listed for this step.
Step 2: IMP => Inosine. IMP + H2O <=> Inosine + Orthophosphate (R01126, EC 3.1.3.5). Catalysed by 5'-nucleotidase / UDP-sugar diphosphatase: CE91St28_09520.
Step 3: From the substrate of step 1: AMP => Adenosine. AMP + H2O <=> Adenosine + Orthophosphate (R00183, EC 3.1.3.5). Catalysed by 5'-nucleotidase / UDP-sugar diphosphatase: CE91St28_09520.
Step 4: Adenosine => Inosine. Adenosine + H2O <=> Inosine + Ammonia (R01560, EC 3.5.4.4). Catalysed by purine-nucleoside/S-methyl-5'-thioadenosine phosphorylase / adenosine deaminase: CE91St28_13350.
Step 5: Inosine <=> Hypoxanthine. Inosine + Orthophosphate <=> Hypoxanthine + alpha-D-Ribose 1-phosphate (R01863, EC 2.4.2.1). Catalysed by purine-nucleoside phosphorylase: CE91St28_08980; purine-nucleoside/S-methyl-5'-thioadenosine phosphorylase / adenosine deaminase: CE91St28_13350.
Step 6: Hypoxanthine => Xanthine. Reaction R01768 or R01769. No gene is listed for this step.
Step 7: Xanthine => Urate. Reaction R02103 or R02107. No gene is listed for this step.

## Reaction sequence 4 (genes listed for only part of it)
Step 1: IMP => N6-(1,2-Dicarboxyethyl)-AMP. GTP + IMP + L-Aspartate <=> GDP + Orthophosphate + N6-(1,2-Dicarboxyethyl)-AMP (R01135, EC 6.3.4.4). Catalysed by adenylosuccinate synthase: purA (CE91St28_19130).
Step 2: N6-(1,2-Dicarboxyethyl)-AMP => AMP. N6-(1,2-Dicarboxyethyl)-AMP <=> Fumarate + AMP (R01083, EC 4.3.2.2). Catalysed by adenylosuccinate lyase: CE91St28_15420.
Step 3: AMP <=> ADP. ATP + AMP <=> 2 ADP (R00127, EC 2.7.4.3). Catalysed by adenylate kinase: adk (CE91St28_06130).
Step 4: ADP <=> ATP. Reaction R00331. No gene is listed for this step.

## Reaction sequence 5 (genes listed for only part of it)
Step 1: GMP => Guanosine. GMP + H2O <=> Guanosine + Orthophosphate (R01227, EC 3.1.3.5). Catalysed by 5'-nucleotidase / UDP-sugar diphosphatase: CE91St28_09520.
Step 2: Guanosine <=> Guanine. Guanosine + Orthophosphate <=> Guanine + alpha-D-Ribose 1-phosphate (R02147, EC 2.4.2.1). Catalysed by purine-nucleoside phosphorylase: CE91St28_08980; purine-nucleoside/S-methyl-5'-thioadenosine phosphorylase / adenosine deaminase: CE91St28_13350.
Step 3: Guanine => Xanthine. Reaction R01676. No gene is listed for this step.
Step 4: Xanthine => Urate. Reaction R02103 or R02107. No gene is listed for this step.

## Further reactions
  D-Ribose 5-phosphate => 5-Phospho-alpha-D-ribose 1-diphosphate. ATP + D-Ribose 5-phosphate <=> AMP + 5-Phospho-alpha-D-ribose 1-diphosphate (R01049, EC 2.7.6.1). Catalysed by ribose-phosphate pyrophosphokinase: prs (CE91St28_17430).
  Adenine => Hypoxanthine. Adenine + H2O <=> Hypoxanthine + Ammonia (R01244, EC 3.5.4.2). Catalysed by adenine deaminase: ade (CE91St28_17210).
  Hypoxanthine => IMP. IMP + Diphosphate <=> Hypoxanthine + 5-Phospho-alpha-D-ribose 1-diphosphate (R01132, EC 2.4.2.8). Catalysed by hypoxanthine phosphoribosyltransferase: CE91St28_18360.
  Adenine <=> Deoxyadenosine. Deoxyadenosine + Orthophosphate <=> Adenine + 2-Deoxy-D-ribose 1-phosphate (R02557, EC 2.4.2.1). Catalysed by purine-nucleoside phosphorylase: CE91St28_08980.
  dAMP <=> dADP. ATP + dAMP <=> ADP + dADP (R01547, EC 2.7.4.3). Catalysed by adenylate kinase: adk.
  dAMP <=> Deoxyadenosine. dAMP + H2O <=> Deoxyadenosine + Orthophosphate (R02088, EC 3.1.3.5). Catalysed by 5'-nucleotidase / UDP-sugar diphosphatase: CE91St28_09520.
  Deoxyinosine <=> Hypoxanthine. Deoxyinosine + Orthophosphate <=> Hypoxanthine + 2-Deoxy-D-ribose 1-phosphate (R02748, EC 2.4.2.1). Catalysed by purine-nucleoside phosphorylase: CE91St28_08980.
  Adenosine <=> Adenine. Adenosine + Orthophosphate <=> Adenine + alpha-D-Ribose 1-phosphate (R01561, EC 2.4.2.1). Catalysed by purine-nucleoside phosphorylase: CE91St28_08980; purine-nucleoside/S-methyl-5'-thioadenosine phosphorylase / adenosine deaminase: CE91St28_13350.
  Xanthine => Xanthosine 5'-phosphate. Xanthosine 5'-phosphate + Diphosphate <=> Xanthine + 5-Phospho-alpha-D-ribose 1-diphosphate (R02142, EC 2.4.2.8). Catalysed by hypoxanthine phosphoribosyltransferase: CE91St28_18360.
  Xanthosine 5'-phosphate => Xanthosine. Xanthosine 5'-phosphate + H2O <=> Xanthosine + Orthophosphate (R02719, EC 3.1.3.5). Catalysed by 5'-nucleotidase / UDP-sugar diphosphatase: CE91St28_09520.
  Xanthosine <=> Xanthine. Xanthosine + Orthophosphate <=> Xanthine + alpha-D-Ribose 1-phosphate (R02297, EC 2.4.2.1). Catalysed by purine-nucleoside phosphorylase: CE91St28_08980.
  (S)-Allantoin <=> (R)(-)-Allantoin (R03925, EC 5.1.99.3). Catalysed by allantoin racemase: CE91St28_06300.
  Carbamoyl phosphate => HCO3- + Ammonia. ATP + Ammonia + HCO3- <=> ADP + Carbamoyl phosphate + H2O (R00150, EC 2.7.2.2). Catalysed by carbamate kinase: CE91St28_24790.
  ADP => P1,P4-Bis(5'-adenosyl)tetraphosphate. ADP + ATP <=> Orthophosphate + P1,P4-Bis(5'-adenosyl)tetraphosphate (R00126, EC 2.7.7.53). Catalysed by ATP adenylyltransferase: CE91St28_25110.
  ADP => dADP. dADP + Thioredoxin disulfide + H2O <=> Thioredoxin + ADP (R02017, EC 1.17.4.1). Catalysed by ribonucleoside-diphosphate reductase alpha chain: CE91St28_17470.
  ATP => AMP. ATP + H2O <=> AMP + Diphosphate (R00087, EC 3.6.1.9). Catalysed by nucleoside triphosphate diphosphatase: CE91St28_17390.
  ATP => dATP. ATP + Formate <=> dATP + CO2 + H2O (R11634, EC 1.1.98.6). Catalysed by ribonucleoside-triphosphate reductase (formate): nrdD (CE91St28_01940).
  Guanine => GMP. GMP + Diphosphate <=> Guanine + 5-Phospho-alpha-D-ribose 1-diphosphate (R01229, EC 2.4.2.8). Catalysed by hypoxanthine phosphoribosyltransferase: CE91St28_18360.
  GDP => dGDP. dGDP + Thioredoxin disulfide + H2O <=> GDP + Thioredoxin (R02019, EC 1.17.4.1). Catalysed by ribonucleoside-diphosphate reductase alpha chain: CE91St28_17470.
  dGTP => dGMP. dGTP + H2O <=> dGMP + Diphosphate (R01855, EC 3.6.1.-). Catalysed by XTP/dITP diphosphohydrolase: CE91St28_17720.
  dGMP <=> Deoxyguanosine. dGMP + H2O <=> Deoxyguanosine + Orthophosphate (R01968, EC 3.1.3.5). Catalysed by 5'-nucleotidase / UDP-sugar diphosphatase: CE91St28_09520.
  dGMP <=> dGDP. ATP + dGMP <=> ADP + dGDP (R02090, EC 2.7.4.8). Catalysed by guanylate kinase: gmk.
  N6-Succino-2-amino-2'-deoxyadenylate => dZMP. N6-Succino-2-amino-2'-deoxyadenylate <=> dZMP + Fumarate (R12851, EC 4.3.2.2). Catalysed by adenylosuccinate lyase: CE91St28_15420.
  dZMP => dZDP. dZMP + ATP <=> dZDP + ADP (R12852, EC 2.7.4.8). Catalysed by guanylate kinase: gmk.
  Deoxyguanosine <=> Guanine. Deoxyguanosine + Orthophosphate <=> Guanine + 2-Deoxy-D-ribose 1-phosphate (R01969, EC 2.4.2.1). Catalysed by purine-nucleoside phosphorylase: CE91St28_08980.
  GTP => GMP. GTP + H2O <=> GMP + Diphosphate (R00426, EC 3.6.1.9). Catalysed by nucleoside triphosphate diphosphatase: CE91St28_17390.
  GTP => Guanosine 3'-diphosphate 5'-triphosphate. ATP + GTP <=> AMP + Guanosine 3'-diphosphate 5'-triphosphate (R00429, EC 2.7.6.5). Catalysed by GTP diphosphokinase / guanosine-3',5'-bis(diphosphate) 3'-diphosphatase: CE91St28_05590.
  Guanosine 3'-diphosphate 5'-triphosphate <=> Guanosine 3',5'-bis(diphosphate). Guanosine 3'-diphosphate 5'-triphosphate + H2O <=> Guanosine 3',5'-bis(diphosphate) + Orthophosphate (R03409, EC 3.6.1.11, 3.6.1.40). Catalysed by exopolyphosphatase / guanosine-5'-triphosphate,3'-diphosphate pyrophosphatase: CE91St28_19340.
  Guanosine 3',5'-bis(diphosphate) <=> GDP. Guanosine 3',5'-bis(diphosphate) + H2O <=> GDP + Diphosphate (R00336, EC 3.1.7.2). Catalysed by GTP diphosphokinase / guanosine-3',5'-bis(diphosphate) 3'-diphosphatase: CE91St28_05590.
  GTP => dGTP. GTP + Formate <=> dGTP + CO2 + H2O (R11633, EC 1.1.98.6). Catalysed by ribonucleoside-triphosphate reductase (formate): nrdD.
  ITP => IMP. ITP + H2O <=> IMP + Diphosphate (R00720, EC 3.6.1.66). Catalysed by XTP/dITP diphosphohydrolase: CE91St28_17720; nucleoside triphosphate diphosphatase: CE91St28_17390.
  ADP-ribose => D-Ribose 5-phosphate. ADP-ribose + H2O <=> AMP + D-Ribose 5-phosphate (R01054, EC 3.6.1.13, 3.6.1.-). Catalysed by ADP-ribose diphosphatase: CE91St28_08960.
  alpha-D-Ribose 1-phosphate <=> D-Ribose 5-phosphate (R01057, EC 5.4.2.2). Catalysed by phosphoglucomutase: pgm (CE91St28_08220); phosphomannomutase / phosphoglucomutase: CE91St28_18600.
  XTP => Xanthosine 5'-phosphate. XTP + H2O <=> Xanthosine 5'-phosphate + Diphosphate (R02720, EC 3.6.1.66). Catalysed by XTP/dITP diphosphohydrolase: CE91St28_17720.
  dITP => 2'-Deoxyinosine 5'-phosphate. dITP + H2O <=> 2'-Deoxyinosine 5'-phosphate + Diphosphate (R03531, EC 3.6.1.66). Catalysed by XTP/dITP diphosphohydrolase: CE91St28_17720.
  2',3'-Cyclic AMP => 3'-AMP. 2',3'-Cyclic AMP + H2O <=> 3'-AMP (R03537, EC 3.1.4.16). Catalysed by 2',3'-cyclic-nucleotide 2'-phosphodiesterase: CE91St28_19370.
  2',3'-Cyclic GMP => Guanosine 3'-phosphate. 2',3'-Cyclic GMP + H2O <=> Guanosine 3'-phosphate (R05135, EC 3.1.4.16). Catalysed by 2',3'-cyclic-nucleotide 2'-phosphodiesterase: CE91St28_19370.
  Adenylyl sulfate => P1,P4-Bis(5'-adenosyl)tetraphosphate. Adenylyl sulfate + ATP <=> Sulfate + P1,P4-Bis(5'-adenosyl)tetraphosphate (R01618, EC 2.7.7.53). Catalysed by ATP adenylyltransferase: CE91St28_25110.

Name of this pathway: Purine metabolism - Pyramidobacter piscolens
KEGG pathway ppio00230
Class: Metabolism > Nucleotide metabolism

## Modules complete in this genome
  PRPP biosynthesis, ribose-5P => PRPP (M00005)
